L-ascorbate biosynthesis VII (plants, D-galacturonate pathway)

Organism: Elaeis guineensis
Source: OilpalmCyc enzyme list, placed on PMN pathways by enzyme name (computationally predicted pathway/genome database)

Steps:
1. D-galactopyranuronate <=> aldehydo-D-galacturonate (RXN-14753; spontaneous)
2. aldehydo-D-galacturonate + NADPH + H+ => L-galactonate + NADP+ (EC 1.1.1.365; RXN-11151)
   enzyme: D-galacturonate reductase, encoded by p5.00_sc00066_p0030
3. L-galactonate + H+ <=> L-galactono-1,4-lactone + H2O (EC 3.1.1; RXN-11152; location: cytosol, periplasm (sensu Gram-negative Bacteria))
   no enzyme is linked to this step in the database
4. 2 oxidized c-type cytochrome + L-galactono-1,4-lactone => L-ascorbate + 2 reduced c-type cytochrome + 3 H+ (EC 1.3.2.3; GALACTONOLACTONE-DEHYDROGENASE-RXN)
   no enzyme is linked to this step in the database

Genes (1): p5.00_sc00066_p0030

Identifier: PWY-8143
Pathway class: Ascorbate Biosynthesis
Expected taxonomic range: Viridiplantae
References: PMID 18460785, 9620799, 12954627, 14976233, 14466265, 13363799, 10517845, 12524550, 20691085, 21984649

Summary (from the reference record of this pathway):
General Background L-ascorbate (ascorbic acid, vitamin C) is a reducing agent and antioxidant biosynthesized by plants, eukaryotic algae, some bacteria and many, but not all vertebrates.L-ascorbate is an essential vitamin in the diet of humans, non-human primates and certain other vertebrates that cannot biosynthesize it. These species rely on mechanisms for efficient uptake and recycling of this vitamin (see pathway ascorbate recycling (cytosolic)). A deficiency of vitamin C leads to the disorder scurvy. L-ascorbate is used in the pharmaceutical industry for the production of vitamin supplements, cosmetics and therapeutic preparations. It is also used in the food, beverage and animal feed industries. Reviewed in [PMID 16516325, 17222174]. In photosynthesizing plants and eukaryotic algae L-ascorbate has roles in metabolism, electron transport, the cell cycle and responses to pathogens and abiotic stress. When coupled with its redox system, the ascorbate/glutathione cycle, L-ascorbate can effectively regulate cellular hydrogen peroxide levels (see pathway ascorbate glutathione cycle) [PMID 18460785]. Interestingly, Cyanobacteriota do not possess any of the known enzymes for ascorbate biosynthesis, and minimize photo-oxidative stress using alternative mechanisms, such as peroxiredoxins, catalases and glutathione peroxidases, suggesting that the use of ascorbate evolved after the endosymbiotic acquisition of a cyanobacterial ancestor by a non-photosynthetic eukaryote [PMID 23109712, 25768426]. Ascorbate Biosynthesis in Plants Four different pathways for the biosynthesis of L-ascorbate have been described in plants. • The first plant pathway was suggested in 1998 by Wheeler et al [PMID 9620799]. The pathway starts from GDP-α-D-mannose and proceeds via the key intermediates L-galactopyranose and L-galactono-1,4-lactone (see L-ascorbate biosynthesis I (L-galactose pathway)). • A second pathway, known as the L-gulose pathway, also starts with GDP-α-D-mannose. However, that pathway proceeds via the key intermediates L-gulopyranose and L-gulono-1,4-lactone [PMID 12954627] (see L-ascorbate biosynthesis II (L-gulose pathway)). • A third pathway was described from Fragaria x ananassa (strawberry). In that pathway L-ascorbate is formed from L-galactono-1,4-lactone, as in the first pathway. However, the pathway starts from D-galacturonate, and proceeds via L-galactonate [PMID 13363799, 12524550]. Tracer and feeding studies have also shown conversion of 6-O-methyl-β-D-galacturonate to L-ascorbate. (see L-ascorbate biosynthesis VII (plants, D-galacturonate pathway)). • A fourth pathway suggested that myo-inositol can also be channeled towards the production of L-ascorbate via EC 1.13.99.1, based on the effect of overexpressing the AT4G26260 gene. According to that proposal, D-glucuronate is reduced to L-gulonate, which is converted to L-ascorbate via L-gulono-1,4-lactone [PMID 14976233] (see L-ascorbate biosynthesis VI (plants, myo-inositol pathway)). About This Pathway Back in 1953 Isherwood et al described conversion of 6-O-methyl-β-D-galacturonate to L-ascorbate in Arabidopsis thaliana [PMID 13036892, 13126085]. Radiotracer [PMID 14466265] and biochemical evidence [PMID 13363799] suggested the enzymatic reduction of derivatives of D-galacturonate to L-galactonate by plant extracts. A 1999 study that looked at the biosynthesis of L-ascorbate in Arabidopsis thaliana by incubation with a range of potential biosynthetic precursors, analogs, and inhibitors confirmed that administration of 6-O-methyl-β-D-galacturonate to cultured cells substantially increases their L-ascorbate content [PMID 10517845]. Additional evidence for the existence of this pathway came with the demonstration that overexpression of EC 1.1.1.365, from Fragaria x ananassa (strawberry) in Arabidopsis thaliana plants results in increased levels of L-ascorbate [PMID 12524550]. This pathway utilizes sugars provided by the breakdown of cell walls to form L-ascorbate. The degradation of pectin releases 6-O-methyl-β-D-galacturonate, which is converted into D-galacturonate by methyl esterase. This is supported by the observation that the high L-ascorbate content found in tomato introgression lines IL124 compared with the parental M82 seems to be due to a higher expression of a pectinesterase and two polygalacturonases [PMID 20691085]. This pathway seems to be active mainly during fruit ripening in some species. In tomato, L-ascorbate synthesis in immature green fruit is enhanced only by the supply of L-galactose, whereas in red ripened fruits by feeding with either L-galactose and D-galacturonate [PMID 21984649].
